A KEGG organism pathway
Organism: Maricurvus nonylphenolicus (Prokaryotes > Bacteria > other Gammaproteobacteria > Maricurvus)
Derived from the reference map by orthology, which does not show that the pathway is active here.
Only part of this genome's gene assignments is listed here.

Reaction sequence 1 (genes listed for only part of it)
1) L-Glutamate => 4-Aminobutanoate. L-Glutamate <=> 4-Aminobutanoate + CO2 (R00261, EC 4.1.1.15). Catalysed by glutamate decarboxylase: panP (R50073_14340).
2) 4-Aminobutanoate <=> Succinate semialdehyde. Reaction R01648 or R10178.
3) Succinate semialdehyde => Succinate. Succinate semialdehyde + NAD+ + H2O <=> Succinate + NADH + H+ (R00713, EC 1.2.1.16). Catalysed by succinate-semialdehyde dehydrogenase / glutarate-semialdehyde dehydrogenase: gabD_1 (R50073_17030), gabD_2 (R50073_31740), gabD_3 (R50073_37230). Alternatively: Succinate semialdehyde + NADP+ + H2O <=> Succinate + NADPH + H+ (R00714, EC 1.2.1.16, 1.2.1.79). Catalysed by succinate-semialdehyde dehydrogenase / glutarate-semialdehyde dehydrogenase: gabD_1, gabD_2, gabD_3.

Further reactions
- (S)-3-Hydroxy-3-methylglutaryl-CoA => Acetoacetate + Acetyl-CoA. (S)-3-Hydroxy-3-methylglutaryl-CoA <=> Acetyl-CoA + Acetoacetate (R01360, EC 4.1.3.4). Catalysed by hydroxymethylglutaryl-CoA lyase: liuE (R50073_05520).
- Acetoacetate <=> Acetoacetyl-CoA. Succinyl-CoA + Acetoacetate <=> Succinate + Acetoacetyl-CoA (R00410, EC 2.8.3.5). Catalysed by 3-oxoacid CoA-transferase subunit A: R50073_06740.
- Succinate <=> Fumarate. Quinone + Succinate <=> Hydroquinone + Fumarate (R02164, EC 1.3.5.1). Catalysed by succinate dehydrogenase flavoprotein subunit: sdhA (R50073_20160); succinate dehydrogenase cytochrome b subunit: sdhC (R50073_20140); succinate dehydrogenase membrane anchor subunit: sdhD (R50073_20150).
- Pyruvate => (S)-2-Acetolactate. (S)-2-Acetolactate + CO2 <=> 2 Pyruvate (R00226, EC 2.2.1.6). Catalysed by acetolactate synthase I/II/III large subunit: R50073_05350; acetolactate synthase I/III small subunit: ilvN (R50073_05360).
- Butanal => Butanoyl-CoA. Butanal + CoA + NAD+ <=> Butanoyl-CoA + NADH + H+ (R01172, EC 1.2.1.10). Catalysed by acetaldehyde dehydrogenase: mhpF (R50073_13370).
- Crotonoyl-CoA => Butanoyl-CoA. Butanoyl-CoA + NAD+ <=> Crotonoyl-CoA + NADH + H+ (R01171, EC 1.3.1.44). Catalysed by enoyl-[acyl-carrier protein] reductase / trans-2-enoyl-CoA reductase (NAD+): fabV (R50073_11610).
- Crotonoyl-CoA <=> (S)-3-Hydroxybutanoyl-CoA. (S)-3-Hydroxybutanoyl-CoA <=> Crotonoyl-CoA + H2O (R03026, EC 4.2.1.17). Catalysed by 3-hydroxyacyl-CoA dehydrogenase / enoyl-CoA hydratase / 3-hydroxybutyryl-CoA epimerase: R50073_11770, R50073_12010; 3-hydroxyacyl-CoA dehydrogenase / enoyl-CoA hydratase / 3-hydroxybutyryl-CoA epimerase / enoyl-CoA isomerase: fadB_1 (R50073_25900), fadB_2 (R50073_30050), fadB_3 (R50073_37520).
- (S)-3-Hydroxybutanoyl-CoA <=> Acetoacetyl-CoA. (S)-3-Hydroxybutanoyl-CoA + NAD+ <=> Acetoacetyl-CoA + NADH + H+ (R01975, EC 1.1.1.35). Catalysed by 3-hydroxyacyl-CoA dehydrogenase / enoyl-CoA hydratase / 3-hydroxybutyryl-CoA epimerase: R50073_11770, R50073_12010; 3-hydroxyacyl-CoA dehydrogenase / enoyl-CoA hydratase / 3-hydroxybutyryl-CoA epimerase / enoyl-CoA isomerase: fadB_1, fadB_2, fadB_3; 3-hydroxyacyl-CoA dehydrogenase: R50073_42360.
- (S)-3-Hydroxybutanoyl-CoA <=> (R)-3-Hydroxybutanoyl-CoA (R03276, EC 5.1.2.3). Catalysed by 3-hydroxyacyl-CoA dehydrogenase / enoyl-CoA hydratase / 3-hydroxybutyryl-CoA epimerase: R50073_11770, R50073_12010; 3-hydroxyacyl-CoA dehydrogenase / enoyl-CoA hydratase / 3-hydroxybutyryl-CoA epimerase / enoyl-CoA isomerase: fadB_1, fadB_2, fadB_3.
- Poly-beta-hydroxybutyrate <=> (R)-3-((R)-3-Hydroxybutanoyloxy)butanoate. Poly-beta-hydroxybutyrate + H2O <=> Poly[(R)-3-hydroxybutanoate]x + (R)-3-((R)-3-Hydroxybutanoyloxy)butanoate (R05118, EC 3.1.1.75). Catalysed by poly(3-hydroxybutyrate) depolymerase: phaZ_2 (R50073_40400).
- Glutaconyl-1-CoA => Crotonoyl-CoA. Glutaconyl-1-CoA <=> Crotonoyl-CoA + CO2 (R03028, EC 1.3.8.6, 7.2.4.5). Catalysed by carboxybiotin decarboxylase: R50073_30890.

This pathway is Butanoate metabolism - Maricurvus nonylphenolicus.
KEGG pathway mny00650
Class: Metabolism > Carbohydrate metabolism
